Organism: Mus musculus (translated from human by orthology)

Regulation collected from pathway and interaction resources:
Grk6 inhibits [this gene product] [HPRD, HPRD-phos, PhosphoNetworks, PhosphoPoint, PhosphoSite, SIGNOR, iPTMnet, phosphoELM; PMID 15302935, 18088087, 18452278, 18669648, 19413330, 19664995, 20166139, 10446210, 17895247, 30696771]
Cdk1 (Cyclin-dependent kinase 1) inhibits [this gene product] [PhosphoSite, REACH, RLIMS-P, SIGNOR, Sparser, iPTMnet; PMID 23775624, 30326259, 11533036, 15701524, 20937695, 22523604, 26862730]
Pdgfrb (Platelet-derived growth factor receptor beta) acts on [this gene product] [CA1, Cui2007, DOMINO, ELM, HINT, HPRD, InnateDB, IntAct, LMPID, Lit-BM-17, PhosphoPoint, SPIKE, Wang; PMID 11882663, 16456542, 11046132, 15161943, 24012959, 23397142]
Pth (Parathyroid hormone) activates [this gene product] [REACH, Sparser, Wang; PMID 17975671, 23284683, 33499384, 33639163]
Prkca activates [this gene product] [KEGG, PhosphoNetworks, PhosphoSite, iPTMnet, phosphoELM; PMID 12881487, 17613530, 20571032]
Pdgfra (Platelet-derived growth factor receptor alpha) acts on [this gene product] [HPRD, InnateDB, Lit-BM-17, PhosphoPoint; PMID 11046132, 11882663]
Akt1 (RAC-alpha serine/threonine-protein kinase) acts on [this gene product] [PhosphoSite, iPTMnet; PMID 25492869]
Rps6ka1 activates [this gene product] [PhosphoSite, REACH, RLIMS-P, SIGNOR, Sparser; PMID 26862730]
Yes1 (Tyrosine-protein kinase Yes) acts on [this gene product] [DOMINO, PhosphoPoint, SPIKE; PMID 10562288]
Signalling regulators without a cited paper, each activates [this gene product]: Prkaca, Sgk1 [KEGG]
Signalling regulators without a cited paper, each inhibits [this gene product]: Tbxa2r [Wang]
Phosphorylation at Ser77 by Prkca [PhosphoSite]; Prkaca [PhosphoSite]; Prkca [PhosphoSite]
Phosphorylation at Ser275 by Cdk1 [PhosphoSite, REACH, RLIMS-P, SIGNOR, Sparser; PMID 15701524, 20937695, 22523604, 26862730]
Phosphorylation at Ser285 by Grk6 [HPRD, KEA, PhosphoSite, SIGNOR, phosphoELM; PMID 15302935, 18088087, 18452278, 18669648, 19413330, 19664995, 20166139, 10446210]
Phosphorylation at Ser297 by Cdk1 [PhosphoSite, REACH, RLIMS-P, Sparser; PMID 11533036, 15701524, 22523604, 26862730]
Binding partners, no direction known: Abcc2 [HINT, HPRD; PMID 12615054, 25163515]; Ace2 [HINT, IntAct; PMID 34189428, 34835087, 888800000366]; Akap10 [HPRD, LMPID; PMID 14531806, 25348485]; Arhgap17 [DOMINO, HINT, SPIKE; PMID 11285285, 33961781]; Capn6 [DOMINO, SPIKE; PMID 11285285]; Clcn3 [DOMINO, ELM, HPRD, LMPID, SPIKE; PMID 12471024, 11967229, 17145710]; Gnaq [HPRD, Wang; PMID 12193606]; Kcnj1 [HPRD, Lit-BM-17; PMID 14604981]; Msn [HINT, HPRD, IntAct, KEGG, Lit-BM-17, SPIKE; PMID 15020681, 9430655, 17145710]; Nf2 [BioGRID, HINT, HPRD, InnateDB, Lit-BM-17, SPIKE; PMID 9430655, 15161943, 15467741, 15467753, 26045165]; [this gene product] [DIP, HINT, IntAct, Lit-BM-17; PMID 19446522, 11046132, 11533036, 15070904, 24768637, 32014995, 34189428]; Nos2 [HINT, HPRD, InnateDB; PMID 12080081, 17507652]; P2ry2 [DOMINO, SPIKE; PMID 9671706]; Phlpp2 [HINT, IntAct; PMID 19615732, 21804599, 27880917]; Plcb1 [BioGRID, HPRD; PMID 10980202]; Plcb3 [DOMINO, HINT, SPIKE; PMID 11285285, 33961781]; Slc4a8 [HINT, HPRD; PMID 12403779, 12444018]; Zmynd8 [Cui2007, Wang]

Target: Nherf1
Identifier: P70441
Protein name: Na(+)/H(+) exchange regulatory cofactor NHE-RF1